Reactions with no subsystem in Lelliottia amnigena (part 4 of 5)
Subsystem of Lelliottia_amnigena_S43_bc43_testmultiplegenomes (TheMEMOLab/SalmonMicrobialGenomeAtlas_SMGA), a genome-scale metabolic model of Lelliottia amnigena. It holds 393 reactions and 565 genes.

reaction | equation | compartment | EC | gene rule | PMID
fatty acid CoA ligase hexadecenoate peroxisomal | ATP + CoA + Hexadecenoate (n-C16:1) → Diphosphate + AMP + Hexadecenoyl-CoA (n-C16:1CoA) | cytosol | - | Lelliottia_amnigena_S43_bc43__testmultiplegenomes.RAST.CDS.2400 or Lelliottia_amnigena_S43_bc43__testmultiplegenomes.RAST.CDS.7805 or Lelliottia_amnigena_S43_bc43__testmultiplegenomes.RAST.CDS.7804 or Lelliottia_amnigena_S43_bc43__testmultiplegenomes.RAST.CDS.7803 | -
2 acyl glycerophospho ethanolamine acyltransferase n C16 0 | ATP + Hexadecanoate (n-C16:0) + 2-Acyl-sn-glycero-3-phosphoethanolamine (n-C16:0) → H+ + Diphosphate + AMP + Phosphatidylethanolamine (dihexadecanoyl, n-C16:0) | cytosol | 2.3.1.40 | (Lelliottia_amnigena_S43_bc43__testmultiplegenomes.RAST.CDS.3332 or Lelliottia_amnigena_S43_bc43__testmultiplegenomes.RAST.CDS.3333 or Lelliottia_amnigena_S43_bc43__testmultiplegenomes.RAST.CDS.3331 or Lelliottia_amnigena_S43_bc43__testmultiplegenomes.RAST.CDS.3330) or (Lelliottia_amnigena_S43_bc43__testmultiplegenomes.RAST.CDS.3330 or Lelliottia_amnigena_S43_bc43__testmultiplegenomes.RAST.CDS.3331 or Lelliottia_amnigena_S43_bc43__testmultiplegenomes.RAST.CDS.3332 or Lelliottia_amnigena_S43_bc43__testmultiplegenomes.RAST.CDS.3333) | -
apolipoprotein N acyltransferase phosphatidylethanolamine periplasm | Phosphatidylethanolamine (dihexadecanoyl, n-C16:0) + alipp ⇌ H+ + 2-Acyl-sn-glycero-3-phosphoethanolamine (n-C16:0) + lipp | cytosol | - | Lelliottia_amnigena_S43_bc43__testmultiplegenomes.RAST.CDS.6531 or Lelliottia_amnigena_S43_bc43__testmultiplegenomes.RAST.CDS.6533 or Lelliottia_amnigena_S43_bc43__testmultiplegenomes.RAST.CDS.6532 or Lelliottia_amnigena_S43_bc43__testmultiplegenomes.RAST.CDS.6534 | -
2 acyl glycerophospho ethanolamine acyltransferase n C14 1 | ATP + Tetradecenoate (n-C14:1) + 2-Acyl-sn-glycero-3-phosphoethanolamine (n-C14:1) → H+ + Diphosphate + AMP + Phosphatidylethanolamine (ditetradec-7-enoyl, n-C14:1) | cytosol | 2.3.1.40 | (Lelliottia_amnigena_S43_bc43__testmultiplegenomes.RAST.CDS.3330 or Lelliottia_amnigena_S43_bc43__testmultiplegenomes.RAST.CDS.3331 or Lelliottia_amnigena_S43_bc43__testmultiplegenomes.RAST.CDS.3332 or Lelliottia_amnigena_S43_bc43__testmultiplegenomes.RAST.CDS.3333) or (Lelliottia_amnigena_S43_bc43__testmultiplegenomes.RAST.CDS.3333 or Lelliottia_amnigena_S43_bc43__testmultiplegenomes.RAST.CDS.3332 or Lelliottia_amnigena_S43_bc43__testmultiplegenomes.RAST.CDS.3330 or Lelliottia_amnigena_S43_bc43__testmultiplegenomes.RAST.CDS.3331) | -
fatty acid CoA ligase octadecenoate | ATP + CoA + Octadecenoate (n-C18:1) → Diphosphate + AMP + Octadecenoyl-CoA (n-C18:1CoA) | cytosol | - | Lelliottia_amnigena_S43_bc43__testmultiplegenomes.RAST.CDS.7803 or Lelliottia_amnigena_S43_bc43__testmultiplegenomes.RAST.CDS.7804 or Lelliottia_amnigena_S43_bc43__testmultiplegenomes.RAST.CDS.7805 or Lelliottia_amnigena_S43_bc43__testmultiplegenomes.RAST.CDS.2400 | -
Phosphatidylglycerol synthase n C16 1 | Glycerol 3-phosphate + CDP-1,2-dihexadec-9-enoylglycerol ⇌ CMP + Phosphatidylglycerophosphate (dihexadec-9-enoyl, n-C16:1) | cytosol | 2.7.8.5 | Lelliottia_amnigena_S43_bc43__testmultiplegenomes.RAST.CDS.697 | -
phosphatidylglycerol phosphate phosphatase periplasm n C16 1 | H2O + Phosphatidylglycerophosphate (dihexadec-9-enoyl, n-C16:1) → H+ + Phosphate + Phosphatidylglycerol (dihexadec-9-enoyl, n-C16:1) | cytosol | 3.1.3.27 | Lelliottia_amnigena_S43_bc43__testmultiplegenomes.RAST.CDS.2069 | -
Phosphatidylglycerol synthase n C18 0 | Glycerol 3-phosphate + CDP-1,2-dioctadecanoylglycerol ⇌ CMP + Phosphatidylglycerophosphate (dioctadecanoyl, n-C18:0) | cytosol | 2.7.8.5 | Lelliottia_amnigena_S43_bc43__testmultiplegenomes.RAST.CDS.697 | -
phosphatidylglycerol phosphate phosphatase periplasm n C18 0 | H2O + Phosphatidylglycerophosphate (dioctadecanoyl, n-C18:0) → H+ + Phosphate + Phosphatidylglycerol (dioctadecanoyl, n-C18:0) | cytosol | 3.1.3.27 | Lelliottia_amnigena_S43_bc43__testmultiplegenomes.RAST.CDS.2069 | -
glycerol 3 phosphate acyl coa acyltransferase 16 0 | H+ + Glycerol 3-phosphate + Palmitoyl-CoA (n-C16:0CoA) → CoA + 1-hexadecanoyl-sn-glycerol 3-phosphate | cytosol | 2.3.1.15 | (Lelliottia_amnigena_S43_bc43__testmultiplegenomes.RAST.CDS.215 or Lelliottia_amnigena_S43_bc43__testmultiplegenomes.RAST.CDS.216) or Lelliottia_amnigena_S43_bc43__testmultiplegenomes.RAST.CDS.3836 | -
myristoyl glycerol 3 phosphate O acyltransferase | Glycerol 3-phosphate + Tetradecanoyl-CoA (n-C14:0CoA) → CoA + 1-tetradecanoyl-sn-glycerol 3-phosphate | cytosol | 2.3.1.15 | (Lelliottia_amnigena_S43_bc43__testmultiplegenomes.RAST.CDS.216 or Lelliottia_amnigena_S43_bc43__testmultiplegenomes.RAST.CDS.215) or Lelliottia_amnigena_S43_bc43__testmultiplegenomes.RAST.CDS.3836 | -
isoheptadecanoyl CDPdiacylglycerol sn glycerol 3 phosphate 3 phosphatidyltransferase | Glycerol 3-phosphate + cdpdihpdecg ⇌ CMP + pgpi17 | cytosol | 2.7.8.5 | Lelliottia_amnigena_S43_bc43__testmultiplegenomes.RAST.CDS.697 | -
isoheptadecanoyl Phosphatidylglycerophosphate phosphohydrolase | H2O + pgpi17 → H+ + Phosphate + pgi17 | cytosol | 3.1.3.27 | Lelliottia_amnigena_S43_bc43__testmultiplegenomes.RAST.CDS.2069 | -
anteisoheptadecanoyl CDPdiacylglycerol sn glycerol 3 phosphate 3 phosphatidyltransferase | Glycerol 3-phosphate + cdpdaihpdecg ⇌ CMP + pgpai17 | cytosol | 2.7.8.5 | Lelliottia_amnigena_S43_bc43__testmultiplegenomes.RAST.CDS.697 | -
anteisoheptadecanoyl Phosphatidylglycerophosphate phosphohydrolase | H2O + pgpai17 → H+ + Phosphate + pgai17 | cytosol | 3.1.3.27 | Lelliottia_amnigena_S43_bc43__testmultiplegenomes.RAST.CDS.2069 | -
isotetradecanoyl CDPdiacylglycerol sn glycerol 3 phosphate 3 phosphatidyltransferase | Glycerol 3-phosphate + cdpditdecg ⇌ CMP + pgpi14 | cytosol | 2.7.8.5 | Lelliottia_amnigena_S43_bc43__testmultiplegenomes.RAST.CDS.697 | -
isotetradecanoyl Phosphatidylglycerophosphate phosphohydrolase | H2O + pgpi14 → H+ + Phosphate + pgi14 | cytosol | 3.1.3.27 | Lelliottia_amnigena_S43_bc43__testmultiplegenomes.RAST.CDS.2069 | -
isopentadecanoyl CDPdiacylglycerol sn glycerol 3 phosphate 3 phosphatidyltransferase | Glycerol 3-phosphate + cdpdipdecg ⇌ CMP + pgpi15 | cytosol | 2.7.8.5 | Lelliottia_amnigena_S43_bc43__testmultiplegenomes.RAST.CDS.697 | -
isopentadecanoyl Phosphatidylglycerophosphate phosphohydrolase | H2O + pgpi15 → H+ + Phosphate + pgi15 | cytosol | 3.1.3.27 | Lelliottia_amnigena_S43_bc43__testmultiplegenomes.RAST.CDS.2069 | -
anteisopentadecanoyl CDPdiacylglycerol sn glycerol 3 phosphate 3 phosphatidyltransferase | Glycerol 3-phosphate + cdpdaipdecg ⇌ CMP + pgpai15 | cytosol | 2.7.8.5 | Lelliottia_amnigena_S43_bc43__testmultiplegenomes.RAST.CDS.697 | -
anteisopentadecanoyl Phosphatidylglycerophosphate phosphohydrolase | H2O + pgpai15 → H+ + Phosphate + pgai15 | cytosol | 3.1.3.27 | Lelliottia_amnigena_S43_bc43__testmultiplegenomes.RAST.CDS.2069 | -
isohexadecanoyl CDPdiacylglycerol sn glycerol 3 phosphate 3 phosphatidyltransferase | Glycerol 3-phosphate + cdpdihdecg ⇌ CMP + pgpi16 | cytosol | 2.7.8.5 | Lelliottia_amnigena_S43_bc43__testmultiplegenomes.RAST.CDS.697 | -
isohexadecanoyl Phosphatidylglycerophosphate phosphohydrolase | H2O + pgpi16 → H+ + Phosphate + pgi16 | cytosol | 3.1.3.27 | Lelliottia_amnigena_S43_bc43__testmultiplegenomes.RAST.CDS.2069 | -
L Serine hydro lyase adding homocysteine | L-Homocysteine + L-Serine ⇌ H2O + L-Cystathionine | cytosol | 4.2.1.22 | Lelliottia_amnigena_S43_bc43__testmultiplegenomes.RAST.CDS.7670 or Lelliottia_amnigena_S43_bc43__testmultiplegenomes.RAST.CDS.7669 or Lelliottia_amnigena_S43_bc43__testmultiplegenomes.RAST.CDS.7671 | -
Cystathionine L homocysteine lyase deaminating | H2O + L-Cystathionine → Ammonium + Pyruvate + L-Homocysteine | cytosol | 4.4.1.8 | Lelliottia_amnigena_S43_bc43__testmultiplegenomes.RAST.CDS.3716 or Lelliottia_amnigena_S43_bc43__testmultiplegenomes.RAST.CDS.3717 | -
Phosphatidylserine syntase n C12 0 | L-Serine + CDP-1,2-didodecanoylglycerol → 2 H+ + CMP + Phosphatidylserine (didodecanoyl, n-C12:0) | cytosol | 2.7.8.8 | Lelliottia_amnigena_S43_bc43__testmultiplegenomes.RAST.CDS.2888 | -
Phosphatidylserine decarboxylase n C12 0 | 2 H+ + Phosphatidylserine (didodecanoyl, n-C12:0) → CO2 + Phosphatidylethanolamine (didodecanoyl, n-C12:0) | cytosol | 4.1.1.65 | Lelliottia_amnigena_S43_bc43__testmultiplegenomes.RAST.CDS.77 | -
Phosphatidylserine syntase n C14 0 | L-Serine + CDP-1,2-ditetradecanoylglycerol → 2 H+ + CMP + Phosphatidylserine (ditetradecanoyl, n-C14:0) | cytosol | 2.7.8.8 | Lelliottia_amnigena_S43_bc43__testmultiplegenomes.RAST.CDS.2888 | -
Phosphatidylserine decarboxylase n C14 0 | 2 H+ + Phosphatidylserine (ditetradecanoyl, n-C14:0) → CO2 + Phosphatidylethanolamine (ditetradecanoyl, n-C14:0) | cytosol | 4.1.1.65 | Lelliottia_amnigena_S43_bc43__testmultiplegenomes.RAST.CDS.77 | -
Phosphatidylserine syntase n C14 1 | L-Serine + CDP-1,2-ditetradec-7-enoylglycerol → 2 H+ + CMP + Phosphatidylserine (ditetradec-7-enoyl, n-C14:1) | cytosol | 2.7.8.8 | Lelliottia_amnigena_S43_bc43__testmultiplegenomes.RAST.CDS.2888 | -
Phosphatidylserine decarboxylase n C14 1 | 2 H+ + Phosphatidylserine (ditetradec-7-enoyl, n-C14:1) → CO2 + Phosphatidylethanolamine (ditetradec-7-enoyl, n-C14:1) | cytosol | 4.1.1.65 | Lelliottia_amnigena_S43_bc43__testmultiplegenomes.RAST.CDS.77 | -
Phosphatidylserine syntase n C16 0 | L-Serine + CDP-1,2-dihexadecanoylglycerol → 2 H+ + CMP + Phosphatidylserine (dihexadecanoyl, n-C16:0) | cytosol | 2.7.8.8 | Lelliottia_amnigena_S43_bc43__testmultiplegenomes.RAST.CDS.2888 | -
Phosphatidylserine decarboxylase n C16 0 | 2 H+ + Phosphatidylserine (dihexadecanoyl, n-C16:0) → CO2 + Phosphatidylethanolamine (dihexadecanoyl, n-C16:0) | cytosol | 4.1.1.65 | Lelliottia_amnigena_S43_bc43__testmultiplegenomes.RAST.CDS.77 | -
Phosphatidylserine syntase n C16 1 | L-Serine + CDP-1,2-dihexadec-9-enoylglycerol → 2 H+ + CMP + Phosphatidylserine (dihexadec-9-enoyl, n-C16:1) | cytosol | 2.7.8.8 | Lelliottia_amnigena_S43_bc43__testmultiplegenomes.RAST.CDS.2888 | -
Phosphatidylserine decarboxylase n C16 1 | 2 H+ + Phosphatidylserine (dihexadec-9-enoyl, n-C16:1) → CO2 + Phosphatidylethanolamine (dihexadec-9enoyl, n-C16:1) | cytosol | 4.1.1.65 | Lelliottia_amnigena_S43_bc43__testmultiplegenomes.RAST.CDS.77 | -
Phosphatidylserine syntase n C18 0 | L-Serine + CDP-1,2-dioctadecanoylglycerol → 2 H+ + CMP + Phosphatidylserine (dioctadecanoyl, n-C18:0) | cytosol | 2.7.8.8 | Lelliottia_amnigena_S43_bc43__testmultiplegenomes.RAST.CDS.2888 | -
Phosphatidylserine decarboxylase n C18 0 | 2 H+ + Phosphatidylserine (dioctadecanoyl, n-C18:0) → CO2 + Phosphatidylethanolamine (dioctadecanoyl, n-C18:0) | cytosol | 4.1.1.65 | Lelliottia_amnigena_S43_bc43__testmultiplegenomes.RAST.CDS.77 | -
isoheptadecanoyl CDPdiacylglycerol serine O phosphatidyltransferase | L-Serine + cdpdihpdecg → 2 H+ + CMP + psi17 | cytosol | 2.7.8.8 | Lelliottia_amnigena_S43_bc43__testmultiplegenomes.RAST.CDS.2888 | -
isoheptadecanoyl phosphatidylserine decarboxylase | 2 H+ + psi17 → CO2 + pei17 | cytosol | 4.1.1.65 | Lelliottia_amnigena_S43_bc43__testmultiplegenomes.RAST.CDS.77 | -
anteisoheptadecanoyl CDPdiacylglycerol serine O phosphatidyltransferase | L-Serine + cdpdaihpdecg → 2 H+ + CMP + psai17 | cytosol | 2.7.8.8 | Lelliottia_amnigena_S43_bc43__testmultiplegenomes.RAST.CDS.2888 | -
anteisoheptadecanoyl phosphatidylserine decarboxylase | 2 H+ + psai17 → CO2 + peai17 | cytosol | 4.1.1.65 | Lelliottia_amnigena_S43_bc43__testmultiplegenomes.RAST.CDS.77 | -
isotetradecanoyl CDPdiacylglycerol serine O phosphatidyltransferase | L-Serine + cdpditdecg → 2 H+ + CMP + psi14 | cytosol | 2.7.8.8 | Lelliottia_amnigena_S43_bc43__testmultiplegenomes.RAST.CDS.2888 | -
isotetradecanoyl phosphatidylserine decarboxylase | 2 H+ + psi14 → CO2 + pei14 | cytosol | 4.1.1.65 | Lelliottia_amnigena_S43_bc43__testmultiplegenomes.RAST.CDS.77 | -
isopentadecanoyl CDPdiacylglycerol serine O phosphatidyltransferase | L-Serine + cdpdipdecg → 2 H+ + CMP + psi15 | cytosol | 2.7.8.8 | Lelliottia_amnigena_S43_bc43__testmultiplegenomes.RAST.CDS.2888 | -
isopentadecanoyl phosphatidylserine decarboxylase | 2 H+ + psi15 → CO2 + pei15 | cytosol | 4.1.1.65 | Lelliottia_amnigena_S43_bc43__testmultiplegenomes.RAST.CDS.77 | -
anteisopentadecanoyl CDPdiacylglycerol serine O phosphatidyltransferase | L-Serine + cdpdaipdecg → 2 H+ + CMP + psai15 | cytosol | 2.7.8.8 | Lelliottia_amnigena_S43_bc43__testmultiplegenomes.RAST.CDS.2888 | -
anteisopentadecanoyl phosphatidylserine decarboxylase | 2 H+ + psai15 → CO2 + peai15 | cytosol | 4.1.1.65 | Lelliottia_amnigena_S43_bc43__testmultiplegenomes.RAST.CDS.77 | -
isohexadecanoyl CDPdiacylglycerol serine O phosphatidyltransferase | L-Serine + cdpdihdecg → 2 H+ + CMP + psi16 | cytosol | 2.7.8.8 | Lelliottia_amnigena_S43_bc43__testmultiplegenomes.RAST.CDS.2888 | -
isohexadecanoyl phosphatidylserine decarboxylase | 2 H+ + psi16 → CO2 + pei16 | cytosol | 4.1.1.65 | Lelliottia_amnigena_S43_bc43__testmultiplegenomes.RAST.CDS.77 | -
CDP diacylglycerol synthetase n C14 0 | CTP + 1,2-ditetradecanoyl-sn-glycerol 3-phosphate → H+ + Diphosphate + CDP-1,2-ditetradecanoylglycerol | cytosol | 2.7.7.41 | Lelliottia_amnigena_S43_bc43__testmultiplegenomes.RAST.CDS.5866 or Lelliottia_amnigena_S43_bc43__testmultiplegenomes.RAST.CDS.5865 | -
CDP Diacylglycerol pyrophostatase n C14 0 | H2O + CDP-1,2-ditetradecanoylglycerol → H+ + CMP + 1,2-ditetradecanoyl-sn-glycerol 3-phosphate | cytosol | 3.6.1.26 | Lelliottia_amnigena_S43_bc43__testmultiplegenomes.RAST.CDS.4951 | -
myristoyl CoA hydrolase | H2O + Tetradecanoyl-CoA (n-C14:0CoA) → H+ + CoA + Tetradecanoate (n-C14:0) | cytosol | 3.1.2.2 | Lelliottia_amnigena_S43_bc43__testmultiplegenomes.RAST.CDS.6173 or Lelliottia_amnigena_S43_bc43__testmultiplegenomes.RAST.CDS.6172 | -
RXN0 6973c | O2 + Reduced FMN + Taurine → H2O + H+ + FMN + Sulfite + Aminoacetaldehyde | cytosol | 1.14.14.5 | Lelliottia_amnigena_S43_bc43__testmultiplegenomes.RAST.CDS.7031 or Lelliottia_amnigena_S43_bc43__testmultiplegenomes.RAST.CDS.7032 | -
protein dithiol NADP plus oxidoreductase | NADP+ + prodthl ⇌ H+ + NADPH + prodslfd | cytosol | 1.8.1.8 | Lelliottia_amnigena_S43_bc43__testmultiplegenomes.RAST.CDS.104 or Lelliottia_amnigena_S43_bc43__testmultiplegenomes.RAST.CDS.103 | -
GcpE protein nuclear gene for chloroplast product | 2-C-methyl-D-erythritol 2,4-cyclodiphosphate + prodthl → H2O + 1-hydroxy-2-methyl-2-(E)-butenyl 4-diphosphate + prodslfd | cytosol | 1.17.4.3 | unknown gene | -
GTP GTP guanylyltransferase | 2 GTP → 2 H+ + 2 Diphosphate + cdiGMP | cytosol | 2.7.7.65 | Lelliottia_amnigena_S43_bc43__testmultiplegenomes.RAST.CDS.7409 or Lelliottia_amnigena_S43_bc43__testmultiplegenomes.RAST.CDS.7411 or Lelliottia_amnigena_S43_bc43__testmultiplegenomes.RAST.CDS.7410 | -
cyclic bis3 5diguanylate 3 guanylylhydrolase | H2O + cdiGMP ⇌ H+ + 5'-Phosphoguanylyl(3'->5')guanosine | cytosol | 3.1.4.52 | Lelliottia_amnigena_S43_bc43__testmultiplegenomes.RAST.CDS.4678 or Lelliottia_amnigena_S43_bc43__testmultiplegenomes.RAST.CDS.2412 or (Lelliottia_amnigena_S43_bc43__testmultiplegenomes.RAST.CDS.4690 or Lelliottia_amnigena_S43_bc43__testmultiplegenomes.RAST.CDS.4689 or Lelliottia_amnigena_S43_bc43__testmultiplegenomes.RAST.CDS.4691) or (Lelliottia_amnigena_S43_bc43__testmultiplegenomes.RAST.CDS.2617 or Lelliottia_amnigena_S43_bc43__testmultiplegenomes.RAST.CDS.2616) or (Lelliottia_amnigena_S43_bc43__testmultiplegenomes.RAST.CDS.2053 or Lelliottia_amnigena_S43_bc43__testmultiplegenomes.RAST.CDS.2056 or Lelliottia_amnigena_S43_bc43__testmultiplegenomes.RAST.CDS.2055 or Lelliottia_amnigena_S43_bc43__testmultiplegenomes.RAST.CDS.2057 or Lelliottia_amnigena_S43_bc43__testmultiplegenomes.RAST.CDS.2054) or (Lelliottia_amnigena_S43_bc43__testmultiplegenomes.RAST.CDS.180 or Lelliottia_amnigena_S43_bc43__testmultiplegenomes.RAST.CDS.181) | -
3 hydroxyacyl acyl carrier protein dehydratase n C12 1 | (R)-3-hydroxy-cis-dodec-5-enoyl-[acyl-carrier protein] ⇌ H2O + Trans-3-cis-5-dodecenoyl-[acyl-carrier protein] | cytosol | 4.2.1.61 | Lelliottia_amnigena_S43_bc43__testmultiplegenomes.RAST.CDS.7051 or Lelliottia_amnigena_S43_bc43__testmultiplegenomes.RAST.CDS.5877 | -
3 hydroxyacyl acyl carrier protein dehydratase n C14 1 | (R)-3-hydroxy-cis-myristol-7-eoyl-[acyl-carrier protein] ⇌ H2O + Trans-3-cis-7-myristoleoyl-[acyl-carrier protein] | cytosol | 4.2.1.61 | Lelliottia_amnigena_S43_bc43__testmultiplegenomes.RAST.CDS.5877 or Lelliottia_amnigena_S43_bc43__testmultiplegenomes.RAST.CDS.7051 | -
3 hydroxyacyl acyl carrier protein dehydratase n C16 1 | (R)-3-hydroxy-cis-palm-9-eoyl-[acyl-carrier protein] ⇌ H2O + Trans-3-cis-9-palmitoleoyl-[acyl-carrier protein] | cytosol | 4.2.1.61 | Lelliottia_amnigena_S43_bc43__testmultiplegenomes.RAST.CDS.7051 | -
3 hydroxyacyl acyl carrier protein dehydratase n C18 1 | (R)-3-hydroxy-cis-vacc-11-enoyl-[acyl-carrier protein] ⇌ H2O + Trans-3-cis-11-vacceoyl-[acyl-carrier protein] | cytosol | 4.2.1.61 | Lelliottia_amnigena_S43_bc43__testmultiplegenomes.RAST.CDS.7051 | -
3 hydroxyacyl acyl carrier protein dehydratase n C4 0 | (3R)-3-Hydroxyacyl-[acyl-carrier protein] ⇌ H2O + But-2-enoyl-[acyl-carrier protein] | cytosol | 4.2.1.58 | Lelliottia_amnigena_S43_bc43__testmultiplegenomes.RAST.CDS.7051 | -
UDP N acetyl D mannosaminuronic acid transferase | UDP-N-acetyl-D-mannosaminouronate + Undecaprenyl diphospho N-acetyl-glucosamine ⇌ UDP + Undecaprenyl-diphospho-N-acetylglucosamine-N-acetylmannosaminuronate | cytosol | - | Lelliottia_amnigena_S43_bc43__testmultiplegenomes.RAST.CDS.4864 or Lelliottia_amnigena_S43_bc43__testmultiplegenomes.RAST.CDS.4865 | -
N Acetyl D glucosamineanhydrousN Acetylmuramyl tripeptide amidase periplasm | H2O + N-Acetyl-D-glucosamine(anhydrous)N-Acetylmuramyl-tripeptide ⇌ L-alanine-D-glutamate-meso-2,6-diaminoheptanedioate + N-Acetyl-D-glucosamine(anhydrous)N-Acetylmuramic acid | cytosol | - | (Lelliottia_amnigena_S43_bc43__testmultiplegenomes.RAST.CDS.6887 or Lelliottia_amnigena_S43_bc43__testmultiplegenomes.RAST.CDS.5726 or Lelliottia_amnigena_S43_bc43__testmultiplegenomes.RAST.CDS.5727) or (Lelliottia_amnigena_S43_bc43__testmultiplegenomes.RAST.CDS.2663 or Lelliottia_amnigena_S43_bc43__testmultiplegenomes.RAST.CDS.3289 or Lelliottia_amnigena_S43_bc43__testmultiplegenomes.RAST.CDS.2662 or Lelliottia_amnigena_S43_bc43__testmultiplegenomes.RAST.CDS.6887 or Lelliottia_amnigena_S43_bc43__testmultiplegenomes.RAST.CDS.66) | -
anhydrous N Acetylmuramyl tripeptide amidase | H2O + 1,6-anhydrous-N-Acetylmuramyl-tripeptide ⇌ L-alanine-D-glutamate-meso-2,6-diaminoheptanedioate + 1,6-anhydrous-N-Acetylmuramate | cytosol | - | (Lelliottia_amnigena_S43_bc43__testmultiplegenomes.RAST.CDS.6887 or Lelliottia_amnigena_S43_bc43__testmultiplegenomes.RAST.CDS.5726 or Lelliottia_amnigena_S43_bc43__testmultiplegenomes.RAST.CDS.5727) or (Lelliottia_amnigena_S43_bc43__testmultiplegenomes.RAST.CDS.6887 or Lelliottia_amnigena_S43_bc43__testmultiplegenomes.RAST.CDS.2662 or Lelliottia_amnigena_S43_bc43__testmultiplegenomes.RAST.CDS.66 or Lelliottia_amnigena_S43_bc43__testmultiplegenomes.RAST.CDS.2663 or Lelliottia_amnigena_S43_bc43__testmultiplegenomes.RAST.CDS.3289) | -
anhydrous N Acetylmuramyl tetrapeptide amidase | H2O + 1,6-anhydrous-N-Acetylmuramyl-tetrapeptide ⇌ 1,6-anhydrous-N-Acetylmuramate + L-alanine-D-glutamate-meso-2,6-diaminoheptanedioate-D-alanine | cytosol | - | (Lelliottia_amnigena_S43_bc43__testmultiplegenomes.RAST.CDS.6887 or Lelliottia_amnigena_S43_bc43__testmultiplegenomes.RAST.CDS.5726 or Lelliottia_amnigena_S43_bc43__testmultiplegenomes.RAST.CDS.5727) or (Lelliottia_amnigena_S43_bc43__testmultiplegenomes.RAST.CDS.2663 or Lelliottia_amnigena_S43_bc43__testmultiplegenomes.RAST.CDS.3289 or Lelliottia_amnigena_S43_bc43__testmultiplegenomes.RAST.CDS.66 or Lelliottia_amnigena_S43_bc43__testmultiplegenomes.RAST.CDS.6887 or Lelliottia_amnigena_S43_bc43__testmultiplegenomes.RAST.CDS.2662) | -
UDP N acetylmuramate L alanyl gamma D glutamyl meso diaminopimelate D alanine ligase | ATP + UDP-N-acetylmuramate + L-alanine-D-glutamate-meso-2,6-diaminoheptanedioate-D-alanine → H+ + ADP + Phosphate + UDP-N-acetylmuramoyl-L-alanyl-D-gamma-glutamyl-meso-2,6-diaminopimelate-D-alanine | cytosol | - | Lelliottia_amnigena_S43_bc43__testmultiplegenomes.RAST.CDS.5275 or Lelliottia_amnigena_S43_bc43__testmultiplegenomes.RAST.CDS.5273 or Lelliottia_amnigena_S43_bc43__testmultiplegenomes.RAST.CDS.5272 or Lelliottia_amnigena_S43_bc43__testmultiplegenomes.RAST.CDS.5274 | -
UDP N acetylmuramoyl L alanyl D gamma glutamyl meso 2 6 diaminopimelate D alanine L D carboxypeptidase | H2O + UDP-N-acetylmuramoyl-L-alanyl-D-gamma-glutamyl-meso-2,6-diaminopimelate-D-alanine ⇌ D-Alanine + UDP-N-acetylmuramoyl-L-alanyl-D-gamma-glutamyl-meso-2,6-diaminopimelate | cytosol | - | Lelliottia_amnigena_S43_bc43__testmultiplegenomes.RAST.CDS.2375 or Lelliottia_amnigena_S43_bc43__testmultiplegenomes.RAST.CDS.2373 or Lelliottia_amnigena_S43_bc43__testmultiplegenomes.RAST.CDS.2374 | -
murein D D carboxypeptidase murein5px4p periplasm | H2O + Two disacharide linked murein units, pentapeptide crosslinked tetrapeptide (A2pm->D-ala) (middle of chain) ⇌ D-Alanine + Two disacharide linked murein units, tetrapeptide corsslinked tetrapeptide (A2pm->D-ala) (middle of chain) | cytosol | 3.4.16.4 | Lelliottia_amnigena_S43_bc43__testmultiplegenomes.RAST.CDS.4061 or Lelliottia_amnigena_S43_bc43__testmultiplegenomes.RAST.CDS.985 or Lelliottia_amnigena_S43_bc43__testmultiplegenomes.RAST.CDS.6849 or Lelliottia_amnigena_S43_bc43__testmultiplegenomes.RAST.CDS.6497 or Lelliottia_amnigena_S43_bc43__testmultiplegenomes.RAST.CDS.4062 or Lelliottia_amnigena_S43_bc43__testmultiplegenomes.RAST.CDS.6848 or Lelliottia_amnigena_S43_bc43__testmultiplegenomes.RAST.CDS.4063 or Lelliottia_amnigena_S43_bc43__testmultiplegenomes.RAST.CDS.984 | -
murein D D carboxypeptidase murein5p4p periplasm | H2O + Two linked disacharide pentapeptide and tetrapeptide murein units (uncrosslinked, middle of chain) ⇌ D-Alanine + Two linked disacharide tetrapeptide murein units (uncrosslinked, middle of chain) | cytosol | 3.4.16.4 | Lelliottia_amnigena_S43_bc43__testmultiplegenomes.RAST.CDS.4061 or Lelliottia_amnigena_S43_bc43__testmultiplegenomes.RAST.CDS.985 or Lelliottia_amnigena_S43_bc43__testmultiplegenomes.RAST.CDS.6849 or Lelliottia_amnigena_S43_bc43__testmultiplegenomes.RAST.CDS.6497 or Lelliottia_amnigena_S43_bc43__testmultiplegenomes.RAST.CDS.4062 or Lelliottia_amnigena_S43_bc43__testmultiplegenomes.RAST.CDS.6848 or Lelliottia_amnigena_S43_bc43__testmultiplegenomes.RAST.CDS.4063 or Lelliottia_amnigena_S43_bc43__testmultiplegenomes.RAST.CDS.984 | -
1 6 anhydrous N Acetylmuramate kinase | ATP + H2O + 1,6-anhydrous-N-Acetylmuramate → ADP + N-acetylmuramate 6-phosphate | cytosol | - | Lelliottia_amnigena_S43_bc43__testmultiplegenomes.RAST.CDS.7728 or Lelliottia_amnigena_S43_bc43__testmultiplegenomes.RAST.CDS.7729 | -
4 amino 2 methyl 5 phosphomethylpyrimidine synthetase | H2O + NAD+ + 5-amino-1-(5-phospho-D-ribosyl)imidazole ⇌ 4 H+ + NADH + 2 Formate + 4-Amino-2-methyl-5-phosphomethylpyrimidine | cytosol | - | Lelliottia_amnigena_S43_bc43__testmultiplegenomes.RAST.CDS.269 or Lelliottia_amnigena_S43_bc43__testmultiplegenomes.RAST.CDS.271 or Lelliottia_amnigena_S43_bc43__testmultiplegenomes.RAST.CDS.270 | -
P1 P5 bis5 adenosylpentaphosphate nucleotidohydrolase ATP forming | H2O + P1,P5-Bis(5'-adenosyl) pentaphosphate ⇌ ATP + ADP | cytosol | 3.6.1.61 | Lelliottia_amnigena_S43_bc43__testmultiplegenomes.RAST.CDS.5590 | -
arsenate reductase | H+ + 2 Reduced glutathione + Arsenate ⇌ H2O + Oxidized glutathione + Arsenite | cytosol | - | Lelliottia_amnigena_S43_bc43__testmultiplegenomes.RAST.CDS.7263 | -
L allo threonine dehydrogenase | NADP+ + L-Allo-threonine ⇌ H+ + NADPH + L-2-Amino-3-oxobutanoate | cytosol | - | Lelliottia_amnigena_S43_bc43__testmultiplegenomes.RAST.CDS.8125 | -
Biotin sulfoxide reductase | H+ + NADH + D-biotin d-sulfoxide → H2O + NAD+ + Biotin | cytosol | - | (Lelliottia_amnigena_S43_bc43__testmultiplegenomes.RAST.CDS.342 or Lelliottia_amnigena_S43_bc43__testmultiplegenomes.RAST.CDS.344 or Lelliottia_amnigena_S43_bc43__testmultiplegenomes.RAST.CDS.343 or Lelliottia_amnigena_S43_bc43__testmultiplegenomes.RAST.CDS.345) or (Lelliottia_amnigena_S43_bc43__testmultiplegenomes.RAST.CDS.344 or Lelliottia_amnigena_S43_bc43__testmultiplegenomes.RAST.CDS.342 or Lelliottia_amnigena_S43_bc43__testmultiplegenomes.RAST.CDS.343 or Lelliottia_amnigena_S43_bc43__testmultiplegenomes.RAST.CDS.345) or (Lelliottia_amnigena_S43_bc43__testmultiplegenomes.RAST.CDS.345 or Lelliottia_amnigena_S43_bc43__testmultiplegenomes.RAST.CDS.343 or Lelliottia_amnigena_S43_bc43__testmultiplegenomes.RAST.CDS.342 or Lelliottia_amnigena_S43_bc43__testmultiplegenomes.RAST.CDS.344) | -
diacylglycerol kinase n C12 0 | ATP + 1,2-Diacyl-sn-glycerol (didodecanoyl, n-C12:0) → ADP + 1,2-didodecanoyl-sn-glycerol 3-phosphate | cytosol | 2.7.1.107 | Lelliottia_amnigena_S43_bc43__testmultiplegenomes.RAST.CDS.213 or Lelliottia_amnigena_S43_bc43__testmultiplegenomes.RAST.CDS.214 | -
CDP diacylglycerol synthetase n C12 0 | CTP + 1,2-didodecanoyl-sn-glycerol 3-phosphate → H+ + Diphosphate + CDP-1,2-didodecanoylglycerol | cytosol | 2.7.7.41 | Lelliottia_amnigena_S43_bc43__testmultiplegenomes.RAST.CDS.5866 or Lelliottia_amnigena_S43_bc43__testmultiplegenomes.RAST.CDS.5865 | -
CDP Diacylglycerol pyrophostatase n C12 0 | H2O + CDP-1,2-didodecanoylglycerol → H+ + CMP + 1,2-didodecanoyl-sn-glycerol 3-phosphate | cytosol | 3.6.1.26 | Lelliottia_amnigena_S43_bc43__testmultiplegenomes.RAST.CDS.4951 | -
diacylglycerol kinase n C14 0 | ATP + 1,2-Diacyl-sn-glycerol (ditetradecanoyl, n-C14:0) → ADP + 1,2-ditetradecanoyl-sn-glycerol 3-phosphate | cytosol | 2.7.1.107 | Lelliottia_amnigena_S43_bc43__testmultiplegenomes.RAST.CDS.213 or Lelliottia_amnigena_S43_bc43__testmultiplegenomes.RAST.CDS.214 | -
diacylglycerol kinase n C14 1 | ATP + 1,2-Diacyl-sn-glycerol (ditetradec-7-enoyl, n-C14:1) → ADP + 1,2-ditetradec-7-enoyl-sn-glycerol 3-phosphate | cytosol | 2.7.1.107 | Lelliottia_amnigena_S43_bc43__testmultiplegenomes.RAST.CDS.213 or Lelliottia_amnigena_S43_bc43__testmultiplegenomes.RAST.CDS.214 | -
CDP diacylglycerol synthetase n C14 1 | CTP + 1,2-ditetradec-7-enoyl-sn-glycerol 3-phosphate → H+ + Diphosphate + CDP-1,2-ditetradec-7-enoylglycerol | cytosol | 2.7.7.41 | Lelliottia_amnigena_S43_bc43__testmultiplegenomes.RAST.CDS.5865 or Lelliottia_amnigena_S43_bc43__testmultiplegenomes.RAST.CDS.5866 | -
CDP Diacylglycerol pyrophostatase n C14 1 | H2O + CDP-1,2-ditetradec-7-enoylglycerol → H+ + CMP + 1,2-ditetradec-7-enoyl-sn-glycerol 3-phosphate | cytosol | 3.6.1.26 | Lelliottia_amnigena_S43_bc43__testmultiplegenomes.RAST.CDS.4951 | -
diacylglycerol kinase n C16 0 | ATP + 1,2-Diacyl-sn-glycerol (dihexadecanoyl, n-C16:0) → ADP + 1,2-dihexadecanoyl-sn-glycerol 3-phosphate | cytosol | 2.7.1.107 | Lelliottia_amnigena_S43_bc43__testmultiplegenomes.RAST.CDS.214 or Lelliottia_amnigena_S43_bc43__testmultiplegenomes.RAST.CDS.213 | -
CDP diacylglycerol synthetase n C16 0 | CTP + 1,2-dihexadecanoyl-sn-glycerol 3-phosphate → H+ + Diphosphate + CDP-1,2-dihexadecanoylglycerol | cytosol | 2.7.7.41 | Lelliottia_amnigena_S43_bc43__testmultiplegenomes.RAST.CDS.5865 or Lelliottia_amnigena_S43_bc43__testmultiplegenomes.RAST.CDS.5866 | -
CDP Diacylglycerol pyrophostatase n C16 0 | H2O + CDP-1,2-dihexadecanoylglycerol → H+ + CMP + 1,2-dihexadecanoyl-sn-glycerol 3-phosphate | cytosol | 3.6.1.26 | Lelliottia_amnigena_S43_bc43__testmultiplegenomes.RAST.CDS.4951 | -
diacylglycerol kinase n C16 1 | ATP + 1,2-Diacyl-sn-glycerol (dihexadec-9-enoyl, n-C16:1) → ADP + 1,2-dihexadec-9-enoyl-sn-glycerol 3-phosphate | cytosol | 2.7.1.107 | Lelliottia_amnigena_S43_bc43__testmultiplegenomes.RAST.CDS.213 or Lelliottia_amnigena_S43_bc43__testmultiplegenomes.RAST.CDS.214 | -
CDP diacylglycerol synthetase n C16 1 | CTP + 1,2-dihexadec-9-enoyl-sn-glycerol 3-phosphate → H+ + Diphosphate + CDP-1,2-dihexadec-9-enoylglycerol | cytosol | 2.7.7.41 | Lelliottia_amnigena_S43_bc43__testmultiplegenomes.RAST.CDS.5866 or Lelliottia_amnigena_S43_bc43__testmultiplegenomes.RAST.CDS.5865 | -
CDP Diacylglycerol pyrophostatase n C16 1 | H2O + CDP-1,2-dihexadec-9-enoylglycerol → H+ + CMP + 1,2-dihexadec-9-enoyl-sn-glycerol 3-phosphate | cytosol | 3.6.1.26 | Lelliottia_amnigena_S43_bc43__testmultiplegenomes.RAST.CDS.4951 | -
diacylglycerol kinase n C18 0 | ATP + 1,2-Diacyl-sn-glycerol (dioctadecanoyl, n-C18:0) → ADP + 1,2-dioctadecanoyl-sn-glycerol 3-phosphate | cytosol | 2.7.1.107 | Lelliottia_amnigena_S43_bc43__testmultiplegenomes.RAST.CDS.214 or Lelliottia_amnigena_S43_bc43__testmultiplegenomes.RAST.CDS.213 | -
CDP diacylglycerol synthetase n C18 0 | CTP + 1,2-dioctadecanoyl-sn-glycerol 3-phosphate → H+ + Diphosphate + CDP-1,2-dioctadecanoylglycerol | cytosol | 2.7.7.41 | Lelliottia_amnigena_S43_bc43__testmultiplegenomes.RAST.CDS.5865 or Lelliottia_amnigena_S43_bc43__testmultiplegenomes.RAST.CDS.5866 | -
CDP Diacylglycerol pyrophostatase n C18 0 | H2O + CDP-1,2-dioctadecanoylglycerol → H+ + CMP + 1,2-dioctadecanoyl-sn-glycerol 3-phosphate | cytosol | 3.6.1.26 | Lelliottia_amnigena_S43_bc43__testmultiplegenomes.RAST.CDS.4951 | -
RXN0 382c | ATP + 1-deoxy-D-xylulose → H+ + ADP + 1-deoxy-D-xylulose 5-phosphate | cytosol | 2.7.1.- | Lelliottia_amnigena_S43_bc43__testmultiplegenomes.RAST.CDS.372 or Lelliottia_amnigena_S43_bc43__testmultiplegenomes.RAST.CDS.373 | -
fatty acid CoA thioesterase tetradecenoate | H2O + Tetradecenoyl-CoA;(2E)-Tetradecenoyl-CoA → 2 H+ + CoA + Tetradecenoate (n-C14:1) | cytosol | - | Lelliottia_amnigena_S43_bc43__testmultiplegenomes.RAST.CDS.6172 or Lelliottia_amnigena_S43_bc43__testmultiplegenomes.RAST.CDS.6173 | -
RXN 13418c | O2 + Reduced FMN + Isethionic acid → H2O + H+ + FMN + Sulfite + Glycolaldehyde | cytosol | 1.14.14.5 | Lelliottia_amnigena_S43_bc43__testmultiplegenomes.RAST.CDS.7031 or Lelliottia_amnigena_S43_bc43__testmultiplegenomes.RAST.CDS.7032 | -
FMNH2 dependent monooxygenase ethanesulfonate | O2 + Reduced FMN + Ethanesulfonate → H2O + H+ + FMN + Acetaldehyde + Sulfite | cytosol | - | Lelliottia_amnigena_S43_bc43__testmultiplegenomes.RAST.CDS.7032 or Lelliottia_amnigena_S43_bc43__testmultiplegenomes.RAST.CDS.7031 | -
FMNH2 dependent monooxygenase butanesulfonate | O2 + Reduced FMN + Butanesulfonate → H2O + H+ + FMN + Sulfite + Butanal | cytosol | 1.14.14.5 | Lelliottia_amnigena_S43_bc43__testmultiplegenomes.RAST.CDS.7032 or Lelliottia_amnigena_S43_bc43__testmultiplegenomes.RAST.CDS.7031 | -
FMNH2 dependent monooxygenase sulfoacetate | O2 + Reduced FMN + Sulfoacetate → H2O + H+ + FMN + Glyoxylate + Sulfite | cytosol | - | Lelliottia_amnigena_S43_bc43__testmultiplegenomes.RAST.CDS.7032 or Lelliottia_amnigena_S43_bc43__testmultiplegenomes.RAST.CDS.7031 | -
RXN 13329c | Ammonium + Glyoxylate → H2O + imogly | cytosol | - | unknown gene | -
enterobactin FeIII binding spontaneous | Enterochelin + Iron (Fe3+) → Fe-enterobactin | extracellular space | - | unknown gene | -
GDP mannose mannosyl hydrolase | H2O + GDP-D-mannose ⇌ GDP + D-Mannose | cytosol | - | Lelliottia_amnigena_S43_bc43__testmultiplegenomes.RAST.CDS.1063 | -
Gp4G hydrolase | H2O + gppppg ⇌ 2 GDP | cytosol | - | Lelliottia_amnigena_S43_bc43__testmultiplegenomes.RAST.CDS.5590 | -
LPS heptose kinase I LPS core synthesis | ATP + Heptosyl-heptosyl-kdo2-lipidA → 4 H+ + ADP + Phospho-heptosyl-heptosyl-kdo2-lipidA | cytosol | - | unknown gene | -
heptosyltransferase III LPS core synthesis | ADP-L-glycero-D-manno-heptose + Phospho-heptosyl-heptosyl-kdo2-lipidA ⇌ ADP + Heptosyl-phospho-heptosyl-heptosyl-kdo2-lipidA | cytosol | - | Lelliottia_amnigena_S43_bc43__testmultiplegenomes.RAST.CDS.461 or Lelliottia_amnigena_S43_bc43__testmultiplegenomes.RAST.CDS.462 | -
LPS heptose kinase II LPS core synthesis | ATP + Heptosyl-phospho-heptosyl-heptosyl-kdo2-lipidA → H+ + ADP + Phospho-heptosyl-phospho-heptosyl-heptosyl-kdo2-lipidA | cytosol | - | unknown gene | -
3 deoxy D manno octulosonic acid transferase III LPS core biosynthesis | CMP-3-deoxy-D-manno-octulosonate + Phospho-heptosyl-phospho-heptosyl-heptosyl-kdo2-lipidA → H+ + CMP + Kdo-phospho-heptosyl-phospho-heptosyl-heptosyl-kdo2-lipidA | cytosol | - | unknown gene | -
rhamnosyltransferase I LPS core biosynthesis | 4 H+ + DTDP-L-rhamnose + Kdo-phospho-heptosyl-phospho-heptosyl-heptosyl-kdo2-lipidA → DTDP + Inner core oligosaccharide lipid A (E coli) | cytosol | - | unknown gene | -
glucosyltransferase I LPS core synthesis | UDPglucose + Inner core oligosaccharide lipid A (E coli) → 4 H+ + UDP + Glucosyl-inner core oligosaccharide lipid A | cytosol | - | unknown gene | -
galactosyltransferase I LPS core synthesis | UDPglucose + Glucosyl-inner core oligosaccharide lipid A → UDP + Galactosyl-glucosyl-inner core oligosaccharide lipid A | cytosol | - | unknown gene | -
glucosyltransferase II LPS core synthesis | UDPglucose + Galactosyl-glucosyl-inner core oligosaccharide lipid A → UDP + Glucosyl-galactosyl-glucosyl-inner core oligosaccharide lipid A | cytosol | - | unknown gene | -
glucosyltransferase III LPS core synthesis | UDPglucose + Glucosyl-galactosyl-glucosyl-inner core oligosaccharide lipid A → UDP + Glucosyl-glucosyl-galactosyl-glucosyl-inner core oligosaccharide lipid A | cytosol | - | unknown gene | -
heptosyltransferase IV LPS core synthesis | ADP-L-glycero-D-manno-heptose + Glucosyl-glucosyl-galactosyl-glucosyl-inner core oligosaccharide lipid A → ADP + Core oligosaccharide lipid A | cytosol | - | unknown gene | -